# Cell cycle organisation > mitosis and meiosis > meiotic recombination

Organism: Actinidia chinensis
Source: MapMan bin assignment (PLAZA 5.0)

Cell cycle organisation > mitosis and meiosis > meiotic recombination > meiotic initiation (9):
Actinidia13593, Actinidia30650, Actinidia08073, Actinidia24983, Actinidia20964, Actinidia25873, Actinidia17192, Actinidia21335, Actinidia05630

Cell cycle organisation > mitosis and meiosis > meiotic recombination > meiotic double strand break initiation (11):
Actinidia01700, Actinidia01701, Actinidia08720, Actinidia12702, Actinidia13837, Actinidia23561, Actinidia28344, Actinidia32616, Actinidia33418, Actinidia34682, Actinidia35397

Cell cycle organisation > mitosis and meiosis > meiotic recombination > meiotic double strand break processing (8):
- Actinidia08143
- Actinidia11455
- Actinidia11457
- Actinidia20679
- Actinidia22879
- Actinidia27800
- Actinidia28996
- Actinidia35283

Cell cycle organisation > mitosis and meiosis > meiotic recombination > DNA strand exchange (15):
Actinidia01266, Actinidia04822, Actinidia12247, Actinidia14753, Actinidia14871, Actinidia16130, Actinidia16638, Actinidia17316, Actinidia18150, Actinidia31268, Actinidia32773, Actinidia38632, Actinidia38636, Actinidia39675, Actinidia39754

Cell cycle organisation > mitosis and meiosis > meiotic recombination > meiotic crossover (40):
- Actinidia02146
- Actinidia03526
- Actinidia03618
- Actinidia04620
- Actinidia04690
- Actinidia04798
- Actinidia06272
- Actinidia06806
- Actinidia08840
- Actinidia10321
- Actinidia10322
- Actinidia12604
- Actinidia12854
- Actinidia18303
- Actinidia18334
- Actinidia20029
- Actinidia22894
- Actinidia23342
- Actinidia23343
- Actinidia24887
- Actinidia25080
- Actinidia25556
- Actinidia27185
- Actinidia30770
- Actinidia30771
- Actinidia31890
- Actinidia32860
- Actinidia32867
- Actinidia33395
- Actinidia33396
- Actinidia33446
- Actinidia34104
- Actinidia34112
- Actinidia34750
- Actinidia35358
- Actinidia35761
- Actinidia36198
- Actinidia38940
- Actinidia39024
- Actinidia39420

Cell cycle organisation > mitosis and meiosis > meiotic recombination > meiotic exit (2):
- Actinidia31366
- Actinidia36754

Identifier: 13.3.5
Parent bin: Cell cycle organisation > mitosis and meiosis
Child terms with annotated genes: Cell cycle organisation > mitosis and meiosis > meiotic recombination > meiotic initiation (9); Cell cycle organisation > mitosis and meiosis > meiotic recombination > meiotic double strand break initiation (11); Cell cycle organisation > mitosis and meiosis > meiotic recombination > meiotic double strand break processing (8); Cell cycle organisation > mitosis and meiosis > meiotic recombination > DNA strand exchange (15); Cell cycle organisation > mitosis and meiosis > meiotic recombination > meiotic crossover (40); Cell cycle organisation > mitosis and meiosis > meiotic recombination > meiotic exit (2)
